tryptophan biosynthesis

Organism: Oryza sativa japonica Nipponbare
Source: RiceCyc 3.0 (computationally predicted pathway/genome database)

Steps:
1. chorismate + L-glutamine => L-glutamate + anthranilate + pyruvate (EC 4.1.3.27; ANTHRANSYN-RXN)
   enzyme: 4-amino-4-deoxychorismate synthase, encoded by LOC_Os06g48620.1 (LOC_OS06G48620.1)
   enzyme: anthranilate synthase, encoded by LOC_Os04g38950.1 (LOC_OS04G38950.1), LOC_Os03g15780.1 (LOC_OS03G15780.1), LOC_Os03g50880.1 (LOC_OS03G50880.1), LOC_Os03g61120.1 (LOC_OS03G61120.1), LOC_Os09g25610.1 (LOC_OS09G25610.1), LOC_Os02g47850.1 (LOC_OS02G47850.1), LOC_Os02g08270.1 (LOC_OS02G08270.1)
2. anthranilate + 5-phosphoribosyl 1-pyrophosphate => N-(5'-phosphoribosyl)-anthranilate + diphosphate (EC 2.4.2.18; PRTRANS-RXN)
   enzyme: anthranilate phosphoribosyltransferase, encoded by LOC_Os03g03450.1 (LOC_OS03G03450.1), LOC_Os06g41090.1 (LOC_OS06G41090.1), LOC_Os05g30750.1 (LOC_OS05G30750.1), LOC_Os04g39680.1 (LOC_OS04G39680.1), LOC_Os02g03850.1 (LOC_OS02G03850.1)
3. N-(5'-phosphoribosyl)-anthranilate => 1-(o-carboxyphenylamino)-1'-deoxyribulose-5'-phosphate (EC 5.3.1.24; PRAISOM-RXN)
   enzyme: phosphoribosylanthranilate isomerase, encoded by LOC_Os02g16630.1 (LOC_OS02G16630.1)
4. 1-(o-carboxyphenylamino)-1'-deoxyribulose-5'-phosphate => indole-3-glycerol-phosphate + CO2 + H2O (EC 4.1.1.48; IGPSYN-RXN)
   enzyme: indole-3-glycerol phosphate synthase, chloroplast precursor, putative, expressed, encoded by LOC_Os09g08130.1 (LOC_OS09G08130.1), LOC_Os08g23150.1 (LOC_OS08G23150.1)
   enzyme: indole-3-glycerol-phosphate synthase, encoded by LOC_Os04g39270.1 (LOC_OS04G39270.1)
5. indole-3-glycerol-phosphate => indole + D-glyceraldehyde-3-phosphate (EC 4.1.2.8; RXN0-2381)
   no enzyme is linked to this step in the database
6. indole + L-serine => L-tryptophan + H2O (EC 4.2.1.20; RXN0-2382)
   enzyme: tryptophan synthase, encoded by LOC_Os08g04180.1 (LOC_OS08G04180.1), LOC_Os07g08430.1 (LOC_OS07G08430.1), LOC_Os03g58260.1 (LOC_OS03G58260.1), LOC_Os03g58290.1 (LOC_OS03G58290.1), LOC_Os03g58300.1 (LOC_OS03G58300.1), LOC_Os03g58320.1 (LOC_OS03G58320.1)
   enzyme: 1-aminocyclopropane-1-carboxylate deaminase, encoded by LOC_Os06g42560.1 (LOC_OS06G42560.1)

Genes (24): LOC_Os06g48620.1, LOC_Os04g38950.1, LOC_Os03g15780.1, LOC_Os03g50880.1, LOC_Os03g61120.1, LOC_Os09g25610.1, LOC_Os02g47850.1, LOC_Os02g08270.1, LOC_Os03g03450.1, LOC_Os06g41090.1, LOC_Os05g30750.1, LOC_Os04g39680.1, LOC_Os02g03850.1, LOC_Os02g16630.1, LOC_Os09g08130.1, LOC_Os08g23150.1, LOC_Os04g39270.1, LOC_Os08g04180.1, LOC_Os07g08430.1, LOC_Os06g42560.1, LOC_Os03g58260.1, LOC_Os03g58290.1, LOC_Os03g58300.1, LOC_Os03g58320.1

Identifier: TRPSYN-PWY
Pathway class: Tryptophan Biosynthesis
Linked pathways: chorismate -> chorismate biosynthesis
Expected taxonomic range: Fungi; Archaea; Bacteria; Embryophyta
Evidence: computational
